Pathway: Base excision repair - Polynucleobacter wuianus
KEGG pathway pwu03410
Organism: Polynucleobacter wuianus (Prokaryotes > Bacteria > Betaproteobacteria > Polynucleobacter)
Derived from the reference map by orthology, which does not show that the pathway is active here.
Class: Genetic Information Processing > Replication and repair

## Genes
  A8O14_02320: endonuclease III [K10773; EC 3.2.2.-, 4.2.99.18]
  A8O14_00765: uracil-DNA glycosylase [K03648; EC 3.2.2.27]
  A8O14_10690: A/G-specific adenine glycosylase [K03575; EC 3.2.2.31]
  A8O14_10695: DNA-formamidopyrimidine glycosylase [K10563; EC 3.2.2.23, 4.2.99.18]
  A8O14_05710: DNA-3-methyladenine glycosylase [K01247; EC 3.2.2.21]
  A8O14_04115: exodeoxyribonuclease III [K01142; EC 3.1.11.2]
  A8O14_11150: exodeoxyribonuclease III [K01142; EC 3.1.11.2]
  A8O14_09525: DNA polymerase I [K02335; EC 2.7.7.7]
  A8O14_02560: single-stranded-DNA-specific exonuclease RecJ [K07462; EC 3.1.-.-]
  ligA (A8O14_02775): DNA ligase (NAD(+)) LigA [K01972; EC 6.5.1.2]
